A KEGG organism pathway
Organism: Mycoplasma capricolum subsp. capripneumoniae F38 (Prokaryotes > Bacteria > Mycoplasmatota > Mycoplasma)
Derived from the reference map by orthology, which does not show that the pathway is active here.

Genes:
* rpsB (MCCPF38_00459): 30S ribosomal protein S2 [K02967]
* rpsC (MCCPF38_00803): 30S ribosomal protein S3 [K02982]
* rpsD (MCCPF38_00296): 30S ribosomal protein S4 [K02986]
* rpsE (MCCPF38_00792): 30S ribosomal protein S5 [K02988]
* rpsF (MCCPF38_00027): 30S ribosomal protein S6 [K02990]
* rpsG (MCCPF38_00181): 30S ribosomal protein S7 [K02992]
* rpsH (MCCPF38_00795): 30S ribosomal protein S8 [K02994]
* rpsI (MCCPF38_00775): 30S ribosomal protein S9 [K02996]
* rpsJ (MCCPF38_00810): 30S ribosomal protein S10 [K02946]
* rpsK (MCCPF38_00784): 30S ribosomal protein S11 [K02948]
* rpsL (MCCPF38_00180): 30S ribosomal protein S12 [K02950]
* rpsM (MCCPF38_00785): 30S ribosomal protein S13 [K02952]
* rpsZ (MCCPF38_00796): 30S ribosomal protein S14 type Z [K02954]
* rpsO (MCCPF38_00406): 30S ribosomal protein S15 [K02956]
* rpsP (MCCPF38_00646): 30S ribosomal protein S16 [K02959]
* rpsQ (MCCPF38_00800): 30S ribosomal protein S17 [K02961]
* rpsR (MCCPF38_00029): 30S ribosomal protein S18 [K02963]
* rpsS (MCCPF38_00805): 30S ribosomal protein S19 [K02965]
* rpsT (MCCPF38_00962): 30S ribosomal protein S20 [K02968]
* rpsU (MCCPF38_00521): 30S ribosomal protein S21 [K02970]
* rplA (MCCPF38_00086): 50S ribosomal protein L1 [K02863]
* rplB (MCCPF38_00806): 50S ribosomal protein L2 [K02886]
* rplC (MCCPF38_00809): 50S ribosomal protein L3 [K02906]
* rplD (MCCPF38_00808): 50S ribosomal protein L4 [K02926]
* rplE (MCCPF38_00797): 50S ribosomal protein L5 [K02931]
* rplF (MCCPF38_00794): 50S ribosomal protein L6 [K02933]
* rplL (MCCPF38_00088): 50S ribosomal protein L7/L12 [K02935]
* rplI (MCCPF38_00129): 50S ribosomal protein L9 [K02939]
* rplJ (MCCPF38_00087): 50S ribosomal protein L10 [K02864]
* rplK (MCCPF38_00085): 50S ribosomal protein L11 [K02867]
* rplM (MCCPF38_00776): 50S ribosomal protein L13 [K02871]
* rplN (MCCPF38_00799): 50S ribosomal protein L14 [K02874]
* rplO (MCCPF38_00791): 50S ribosomal protein L15 [K02876]
* rplP (MCCPF38_00802): 50S ribosomal protein L16 [K02878]
* rplQ (MCCPF38_00782): 50S ribosomal protein L17 [K02879]
* rplR (MCCPF38_00793): 50S ribosomal protein L18 [K02881]
* rplS (MCCPF38_00643): 50S ribosomal protein L19 [K02884]
* rplT (MCCPF38_00256): 50S ribosomal protein L20 [K02887]
* rplU (MCCPF38_00501): 50S ribosomal protein L21 [K02888]
* rplV (MCCPF38_00804): 50S ribosomal protein L22 [K02890]
* rplW (MCCPF38_00807): 50S ribosomal protein L23 [K02892]
* rplX (MCCPF38_00798): 50S ribosomal protein L24 [K02895]
* rpmA (MCCPF38_00503): 50S ribosomal protein L27 [K02899]
* rpmB (MCCPF38_00580): 50S ribosomal protein L28 [K02902]
* rpmC (MCCPF38_00801): 50S ribosomal protein L29 [K02904]
* rpmE (MCCPF38_00169): 50S ribosomal protein L31 [K02909]
* rpmF (MCCPF38_00471): 50S ribosomal protein L32 [K02911]
* rpmG2 (MCCPF38_00135): 50S ribosomal protein L33 2 [K02913]
* rpmG (MCCPF38_00498): 50S ribosomal protein L33 [K02913]
* rpmH (MCCPF38_01030): 50S ribosomal protein L34 [K02914]
* rpmI (MCCPF38_00257): 50S ribosomal protein L35 [K02916]
* rpmJ (MCCPF38_00786): 50S ribosomal protein L36 [K02919]

This pathway is Ribosome - Mycoplasma capricolum subsp. capripneumoniae F38.
KEGG pathway mcap03010
Class: Genetic Information Processing > Translation
